Organism: Acinetobacter colistiniresistens. Proteins placed by automatic annotation (unreviewed entries).

Other members. Genes: lspA (F889_03585, N9QQC7)

Pathway: lipoprotein biosynthesis (signal peptide cleavage) (protein modification) in Acinetobacter colistiniresistens.
